Pathway: beta-Lactam resistance - Streptomyces koelreuteriae
KEGG pathway skg01501
Organism: Streptomyces koelreuteriae (Prokaryotes > Bacteria > Actinomycetota > Streptomyces)
Projected from a reference pathway through KEGG orthologs, so not all of it need apply to this organism.
Class: Human Diseases > Drug resistance: antimicrobial

Interactions and regulation (reference wiring, genes placed by orthology)
bla inhibits beta-Lactam antibiotics.
beta-Lactam antibiotics inhibits KJK29_12245 [mrcA], mrdA and KJK29_28465 [ftsI].
beta-Lactam antibiotics indirectly activates KJK29_12040 [oppA] group (KJK29_12040 [oppA], KJK29_12035 [oppB], KJK29_12030 [oppC], KJK29_12025 [oppD], KJK29_12020 [oppF]).
beta-Lactam antibiotics activates KJK29_14685 [blaR1]/KJK29_35170 [blaR1].
KJK29_12040 [oppA] group indirectly activates KJK29_07280 [nagZ]/KJK29_11410 [nagZ]/KJK29_24265 [nagZ].

Genes
KJK29_07280: sugar hydrolase [K01207; EC 3.2.1.52]
KJK29_11410: glycoside hydrolase family 3 protein [K01207; EC 3.2.1.52]
KJK29_24265: glycoside hydrolase family 3 protein [K01207; EC 3.2.1.52]
KJK29_12040: ABC transporter substrate-binding protein [K15580]
KJK29_12035: ABC transporter permease [K15581]
KJK29_12030: ABC transporter permease [K15582]
KJK29_12025: ABC transporter ATP-binding protein [K15583]
KJK29_12020: dipeptide ABC transporter ATP-binding protein [K10823]
KJK29_14685: M56 family metallopeptidase [K02172]
KJK29_35170: M48 family metalloprotease [K02172]
bla (KJK29_17955): class A beta-lactamase [K17836; EC 3.5.2.6]
bla (KJK29_33230): class A beta-lactamase [K17836; EC 3.5.2.6]
KJK29_12245: penicillin-binding protein [K05366; EC 2.4.99.28, 3.4.16.4]
mrdA (KJK29_25370): penicillin-binding protein 2 [K05515; EC 3.4.16.4]
KJK29_28465: penicillin-binding protein 2 [K03587; EC 3.4.16.4]
